NADH dehydrogenase in Mongoliitalea daihaiensis X100-76

Genome GCF_021596945.1 (Bacteroidota); 2 of 15 orthologous groups present.

- NuoL, Membrane H+-translocase/NADH:ubiquinone oxidoreductase subunit 5 (chain L)/Multisubunit Na+/H+ antiporter, MnhA subunit (COG1009; EC 7.1.1.2): IPZ59_RS14735 (WP_236136810.1, 768 aa)
- NuoE, NADH:ubiquinone oxidoreductase 24 kD subunit (chain E) (COG1905; EC 7.1.1.2): IPZ59_RS20140 (WP_236137825.1, 77 aa)
Not found in this genome: NuoB (COG0377), NuoD (COG0649), NuoK (COG0713), NuoA (COG0838), NuoJ (COG0839), NuoC (COG0852), NuoH (COG1005), NuoN (COG1007), NuoM (COG1008), NuoG (COG1034), NuoI (COG1143), NuoF (COG1894), NDUFA12 (COG3761)
